N-acetylneuraminate degradation in Nocardioides currus

Class: Amino-sugar metabolism. Proteins placed by automatic annotation (unreviewed entries).

Sub-pathway: D-fructose 6-phosphate from N-acetylneuraminate
Step 3 of 5: N-acylglucosamine-6-phosphate 2-epimerase (EC 5.1.3.9). Genes: nanE (C7S10_11350, A0A2R7YYM2)
  an N-acyl-D-glucosamine 6-phosphate = an N-acyl-D-mannosamine 6-phosphate [RHEA:23932]
Step 5 of 5: glucosamine-6-phosphate deaminase (EC 3.5.99.6). Genes: nagB (C7S10_14750, A0A2R7YWW4)
  alpha-D-glucosamine 6-phosphate + H2O = beta-D-fructose 6-phosphate + NH4(+) [RHEA:12172]
